# ABC transporters - Halorussus gelatinilyticus
KEGG pathway haxz02010
Organism: Halorussus gelatinilyticus (Prokaryotes > Archaea > Methanobacteriota > Halorussus)
Derived from the reference map by orthology, which does not show that the pathway is active here.
Class: Environmental Information Processing > Membrane transport

Interactions and regulation (reference wiring, genes placed by orthology)
- Key: -> activation, -| inhibition, => induced expression, =| repressed expression, --- binding, -+- dissociation, ..> indirect effect, -/- lost interaction, ... state change.
- Orthophosphate is linked to the complex of pstB + pstA + pstC + M0R88_02225 [pstS]/M0R88_07035 [pstS]/M0R88_16025 [pstS] (relation type not given)
- Molybdate/Tungstate is linked to the complex of M0R88_04985 [wtpB] + M0R88_04675 [wtpA]/M0R88_04990 [wtpA]/M0R88_16520 [wtpA] (relation type not given)
- Orthophosphoric monoester is linked to the complex of phnC + phnE + M0R88_05165 [phnD] (relation type not given)
- 4-Amino-5-hydroxymethyl-2-methylpyrimidine/N-Formyl-4-amino-5-aminomethyl-2-methylpyrimidine is linked to M0R88_14290 [thiX] (relation type not given)
- Spermidine/Putrescine is linked to the complex of M0R88_06325 [potA]/M0R88_06345 [potA] + M0R88_06315 [potB]/M0R88_06335 [potB] + M0R88_06310 [potC]/M0R88_06330 [potC] + M0R88_06320 [potD]/M0R88_06340 [potD] (relation type not given)
- Thiamine is linked to the complex of M0R88_08055 [thiQ] + M0R88_08060 [thiP] + M0R88_08065 [thiB] (relation type not given)
- Molybdate is linked to M0R88_04980 [modC] (relation type not given)
- Maltose/Maltodextrin is linked to ugpC group (ugpC, M0R88_02680 [msmX], M0R88_11225 [msmX], M0R88_13470 [msmX], M0R88_16660 [msmX], M0R88_17765 [msmX]) (relation type not given)
- Galactose oligosaccharide/Cyclomaltodextrin/Maltodextrin is linked to the complex of ugpC group + M0R88_02695 [ganQ] + M0R88_02690 [ganP] + M0R88_02685 [cycB] (relation type not given)
- L-Valine/L-Leucine/L-Isoleucine is linked to the complex of M0R88_10255 [livF] group (M0R88_10255 [livF], M0R88_13085 [livF], M0R88_13955 [livF], M0R88_18360 [livF]) + M0R88_10260 [livG] group (M0R88_10260 [livG], M0R88_13090 [livG], M0R88_13950 [livG], M0R88_18365 [livG]) + M0R88_10265 [livM] group (M0R88_10265 [livM], M0R88_13075 [livM], M0R88_13945 [livM], M0R88_18370 [livM]) + M0R88_10270 [livH] group (M0R88_10270 [livH], M0R88_13080 [livH], M0R88_13940 [livH], M0R88_18375 [livH]) + M0R88_10275 [livK]/M0R88_13095 [livK] (relation type not given)
- Melibiose/Raffinose/Isomaltotriose is linked to ugpC group (relation type not given)
- Mannitol/D-Sorbitol is linked to ugpC group (relation type not given)
- Sucrose/Maltose/alpha,alpha-Trehalose is linked to ugpC group (relation type not given)
- alpha,alpha-Trehalose/Maltose is linked to the complex of M0R88_11230 [thuG]/M0R88_17770 [thuG] + M0R88_11235 [thuF]/M0R88_17775 [thuF] + M0R88_11240 [thuE]/M0R88_17780 [thuE] (relation type not given)
- Cellobiose is linked to ugpC group (relation type not given)
- alpha-1,5-L-Arabinobiose/alpha-1,5-L-Arabinotriose/alpha-1,5-L-Arabinotetraose is linked to ugpC group (relation type not given)
- Chitobiose is linked to ugpC group (relation type not given)
- D-Glucose/D-Mannose is linked to the complex of ugpC group + M0R88_16665 [gtsC] + M0R88_16670 [gtsB] + M0R88_16675 [gtsA] (relation type not given)
- Adenosine/Inosine/Uridine is linked to the complex of M0R88_00260 [bmpA] group (M0R88_00260 [bmpA], M0R88_00650 [bmpA], M0R88_13750 [bmpA], M0R88_13755 [bmpA]) + M0R88_00665 [nupC]/M0R88_13770 [nupC] + M0R88_00655 [nupA]/M0R88_13760 [nupA] + M0R88_00660 [nupB]/M0R88_13765 [nupB] (relation type not given)
- Biotin is linked to the complex of M0R88_06490 [bioN] + M0R88_06485 [bioM] + M0R88_06480 [bioY] (relation type not given)
- Biotin is linked to M0R88_06480 [bioY] (relation type not given)

Genes
- M0R88_04675: extracellular solute-binding protein [K15495]
- M0R88_04990: extracellular solute-binding protein [K15495]
- M0R88_16520: substrate-binding domain-containing protein [K15495]
- M0R88_04985: ABC transporter permease [K15496]
- M0R88_14290: ABC transporter permease subunit [K15599]
- M0R88_04980: ABC transporter ATP-binding protein [K02017; EC 7.3.2.5]
- M0R88_08065: thiamine ABC transporter substrate-binding protein [K02064]
- M0R88_08060: iron ABC transporter permease [K02063]
- M0R88_08055: ABC transporter ATP-binding protein [K02062; EC 7.6.2.15]
- M0R88_06320: extracellular solute-binding protein [K11069]
- M0R88_06340: PotD/PotF family extracellular solute-binding protein [K11069]
- M0R88_06310: ABC transporter permease [K11070]
- M0R88_06330: ABC transporter permease [K11070]
- M0R88_06315: ABC transporter permease [K11071]
- M0R88_06335: ABC transporter permease [K11071]
- M0R88_06325: ABC transporter ATP-binding protein [K11072; EC 7.6.2.11]
- M0R88_06345: ABC transporter ATP-binding protein [K11072; EC 7.6.2.11]
- M0R88_02680: ABC transporter ATP-binding protein [K10112; EC 7.5.2.-]
- ugpC (M0R88_03630): sn-glycerol-3-phosphate ABC transporter ATP-binding protein UgpC [K10112; EC 7.5.2.-]
- M0R88_11225: ABC transporter ATP-binding protein [K10112; EC 7.5.2.-]
- M0R88_13470: ABC transporter ATP-binding protein [K10112; EC 7.5.2.-]
- M0R88_16660: ABC transporter ATP-binding protein [K10112; EC 7.5.2.-]
- M0R88_17765: ABC transporter ATP-binding protein [K10112; EC 7.5.2.-]
- M0R88_02685: extracellular solute-binding protein [K15770]
- M0R88_02690: sugar ABC transporter permease [K15771]
- M0R88_02695: ABC transporter permease subunit [K15772]
- M0R88_11240: extracellular solute-binding protein [K10236]
- M0R88_17780: extracellular solute-binding protein [K10236]
- M0R88_11235: sugar ABC transporter permease [K10237]
- M0R88_17775: sugar ABC transporter permease [K10237]
- M0R88_11230: carbohydrate ABC transporter permease [K10238]
- M0R88_17770: carbohydrate ABC transporter permease [K10238]
- M0R88_00260: BMP family ABC transporter substrate-binding protein [K07335]
- M0R88_00650: BMP family protein [K07335]
- M0R88_13750: BMP family protein [K07335]
- M0R88_13755: BMP family protein [K07335]
- M0R88_00660: ABC transporter permease [K23535]
- M0R88_13765: ABC transporter permease [K23535]
- M0R88_00665: ABC transporter permease [K23536]
- M0R88_13770: ABC transporter permease [K23536]
- M0R88_00655: ABC transporter ATP-binding protein [K23537]
- M0R88_13760: ABC transporter ATP-binding protein [K23537]
- M0R88_16675: ABC transporter substrate-binding protein [K17315]
- M0R88_16670: sugar ABC transporter permease [K17316]
- M0R88_16665: carbohydrate ABC transporter permease [K17317]
- M0R88_02225: substrate-binding domain-containing protein [K02040]
- M0R88_07035: phosphate ABC transporter substrate-binding protein [K02040]
- M0R88_16025: PstS family phosphate ABC transporter substrate-binding protein [K02040]
- pstC (M0R88_02220): phosphate ABC transporter permease subunit PstC [K02037]
- pstC (M0R88_07040): phosphate ABC transporter permease subunit PstC [K02037]
- pstA (M0R88_02215): phosphate ABC transporter permease PstA [K02038]
- pstA (M0R88_07045): phosphate ABC transporter permease PstA [K02038]
- pstB (M0R88_02210): phosphate ABC transporter ATP-binding protein PstB [K02036; EC 7.3.2.1]
- pstB (M0R88_07050): phosphate ABC transporter ATP-binding protein PstB [K02036; EC 7.3.2.1]
- M0R88_05165: PhnD/SsuA/transferrin family substrate-binding protein [K02044]
- phnE (M0R88_05175): phosphonate ABC transporter, permease protein PhnE [K02042]
- phnC (M0R88_05170): phosphonate ABC transporter ATP-binding protein [K02041; EC 7.3.2.2]
- M0R88_10275: ABC transporter substrate-binding protein [K01999]
- M0R88_13095: ABC transporter substrate-binding protein [K01999]
- M0R88_10270: branched-chain amino acid ABC transporter permease [K01997]
- M0R88_13080: branched-chain amino acid ABC transporter permease [K01997]
- M0R88_13940: branched-chain amino acid ABC transporter permease [K01997]
- M0R88_18375: branched-chain amino acid ABC transporter permease [K01997]
- M0R88_10265: branched-chain amino acid ABC transporter permease [K01998]
- M0R88_13075: branched-chain amino acid ABC transporter permease [K01998]
- M0R88_13945: branched-chain amino acid ABC transporter permease [K01998]
- M0R88_18370: branched-chain amino acid ABC transporter permease [K01998]
- M0R88_10260: ABC transporter ATP-binding protein [K01995]
- M0R88_13090: ABC transporter ATP-binding protein [K01995]
- M0R88_13950: ABC transporter ATP-binding protein [K01995]
- M0R88_18365: ABC transporter ATP-binding protein [K01995]
- M0R88_10255: ABC transporter ATP-binding protein [K01996]
- M0R88_13085: ABC transporter ATP-binding protein [K01996]
- M0R88_13955: ABC transporter ATP-binding protein [K01996]
- M0R88_18360: ABC transporter ATP-binding protein [K01996]
- M0R88_06480: biotin transporter BioY [K03523]
- M0R88_06490: energy-coupling factor transporter transmembrane protein EcfT [K16783]
- M0R88_06485: energy-coupling factor ABC transporter ATP-binding protein [K16784; EC 7.6.2.-]
